Pathway: Photosynthesis - Prunus dulcis (almond)
KEGG pathway pdul00195
Organism: Prunus dulcis (almond) (Eukaryotes > Plants > Eudicots > Rose family)
Derived from the reference map by orthology, which does not show that the pathway is active here.
Class: Metabolism > Energy metabolism

Photosynthesis in green plants and specialized bacteria is the process of utilizing light energy to synthesize organic compounds from carbon dioxide and water. It consists of the light dependent part (light reaction) and the light independent part (dark reaction, carbon fixation). The light reaction takes place in thylakoid, a membrane-bound compartment inside chloroplasts and cyanobacteria. The light energy is used by photosystems I and II to generate proton motive force and reducing power (NADPH or NADH). The proton motive force is used by ATP synthase to generate ATP, essentially in the same way as the mitochondrial respiratory chain. The supplies of ATP and NAD(P)H are then used to fix carbon dioxide.

## Reactions
- Plastoquinol + Oxidized plastocyanin => Plastoquinone + Reduced plastocyanin. Plastoquinol + 2 Oxidized plastocyanin + 2 H+ <=> Plastoquinone + 2 Reduced plastocyanin + 4 H+ (R03817, EC 7.1.1.6). Catalysed by cytochrome b6-f complex iron-sulfur subunit: 117621606.
- Plastoquinone + H2O => Plastoquinol + Oxygen. 2 H2O + 2 Plastoquinone + 4 hn <=> Oxygen + 2 Plastoquinol (R09503, EC 1.10.3.9). Catalysed by photosystem II P680 reaction center D1 protein: 117612543, 117636468, psbA (32882932); photosystem II P680 reaction center D2 protein: 117612868, 117613534, psbD (32883052).
- Reduced plastocyanin + Oxidized ferredoxin => Oxidized plastocyanin + Reduced ferredoxin. Reduced plastocyanin + Oxidized ferredoxin + hn <=> Oxidized plastocyanin + Reduced ferredoxin (R09542, EC 1.97.1.12). Catalysed by photosystem I P700 chlorophyll a apoprotein A1: 117638893, psaA (32882945); photosystem I P700 chlorophyll a apoprotein A2: 117638894, psaB (32882996); photosystem I iron-sulfur center: psaC (32882951).

## Other genes on the map
- psbB (32882946): photosystem II CP47 chlorophyll apoprotein [K02704]
- psbC (32882965): photosystem II CP43 chlorophyll apoprotein [K02705]
- psbE (32883013): photosystem II cytochrome b559 alpha subunit [K02707]
- psbF (32883014): photosystem II cytochrome b559 beta subunit [K02708]
- psbH (32883011): photosystem II phosphoprotein [K02709]
- psbI (32883008): photosystem II protein I [K02710]
- psbJ (32882971): photosystem II protein J [K02711]
- psbK (32883042): photosystem II protein K [K02712]
- psbL (32883012): photosystem II protein L [K02713]
- psbM (32883023): photosystem II protein M [K02714]
- 117634358: oxygen-evolving enhancer protein 1, chloroplastic [K02716]
- 117619217: psbP-like protein 1, chloroplastic [K02717]
- 117623124: oxygen-evolving enhancer protein 2, chloroplastic [K02717]
- 117635296: photosynthetic NDH subunit of lumenal location 3, chloroplastic-like isoform X1 [K08901]
- 117624401: photosynthetic NDH subunit of lumenal location 3, chloroplastic [K08901]
- 117624610: oxygen-evolving enhancer protein 3, chloroplastic-like [K08901]
- 117624705: photosystem II 10 kDa polypeptide, chloroplastic [K03541]
- 117636943: photosystem II 22 kDa protein, chloroplastic [K03542]
- psbT (32882948): photosystem II protein T [K02718]
- 117636674: photosystem II reaction center W protein, chloroplastic [K02721]
- 117612140: photosystem II core complex proteins psbY, chloroplastic [K02723]
- lhbA (32883022): LhbA [K02724]
- 117620805: photosystem II repair protein PSB27-H1, chloroplastic [K08902]
- 117637215: photosystem II reaction center PSB28 protein, chloroplastic [K08903]
- 117628527: photosystem I reaction center subunit II, chloroplastic-like [K02692]
- 117612264: photosystem I reaction center subunit IV B, chloroplastic [K02693]
- 117624408: photosystem I reaction center subunit III, chloroplastic [K02694]
- 117632318: photosystem I reaction center subunit V, chloroplastic [K08905]
- 117621377: photosystem I reaction center subunit VI, chloroplastic-like [K02695]
- psaI (32882955): photosystem I subunit VIII [K02696]
- psaJ (32883051): photosystem I subunit IX [K02697]
- 117625118: photosystem I reaction center subunit psaK, chloroplastic [K02698]
- 117629888: photosystem I reaction center subunit XI, chloroplastic [K02699]
- 117624500: photosystem I reaction center subunit N, chloroplastic [K02701]
- 117632302: photosystem I subunit O [K14332]
- petA (32882976): cytochrome f [K02634]
- petB (32883005): cytochrome b6 [K02635]
- petD (32882959): cytochrome b6/f complex subunit IV [K02637]
- petG (32883021): cytochrome b6/f complex subunit V [K02640]
- petN (32883027): cytochrome b6/f complex subunit VIII [K03689]
- 117626216: plastocyanin [K02638]
- 117616220: ferredoxin, root R-B2-like [K02639]
- 117629656: ferredoxin, root R-B1 [K02639]
- 117634697: ferredoxin C 1, chloroplastic [K02639]
- 117627655: LOW QUALITY PROTEIN: ferredoxin C 2, chloroplastic [K02639]
- 117627720: ferredoxin [K02639]
- 117633651: ferredoxin--NADP reductase, leaf isozyme, chloroplastic isoform X1 [K02641; EC 1.18.1.2]
- 117626468: ferredoxin--NADP reductase, root isozyme, chloroplastic [K02641; EC 1.18.1.2]
- 117625719: cytochrome c6, chloroplastic isoform X1 [K08906]
- atpE (32883053): ATP synthase CF1 epsilon subunit [K02114]
- 117630164: ATP synthase subunit beta, chloroplastic-like [K02112; EC 7.1.2.2, 7.2.2.1]
- 117635817: ATP synthase subunit beta, chloroplastic [K02112; EC 7.1.2.2, 7.2.2.1]
- atpB (32882991): ATP synthase CF1 beta subunit [K02112; EC 7.1.2.2, 7.2.2.1]
- 117623990: ATP synthase gamma chain, chloroplastic [K02115]
- 117624774: ATP synthase gamma chain, chloroplastic-like [K02115]
- 117628879: ATP synthase subunit alpha, chloroplastic-like [K02111; EC 7.1.2.2, 7.2.2.1]
- 117613533: ATP synthase subunit alpha, chloroplastic [K02111; EC 7.1.2.2, 7.2.2.1]
- atpA (32883043): ATP synthase CF1 alpha subunit [K02111; EC 7.1.2.2, 7.2.2.1]
- 117618949: uncharacterized protein LOC117618949 [K02113]
- 117636597: ATP synthase delta chain, chloroplastic [K02113]
- 117614731: ATP synthase subunit b', chloroplastic [K02109]
- atpF (32882949): ATP synthase CF0 subunit I [K02109]
- atpH (32882960): ATP synthase CF0 subunit III [K02110]
- atpI (32883003): ATP synthase CF0 subunit IV [K02108]

## Compounds on the reference map, across all species
H2O; ATP; NADPH; NADP+; Oxygen; ADP; Orthophosphate; Manganese; H+; Plastoquinone; Plastoquinol

## Modules complete in this genome
- F-type ATPase, prokaryotes and chloroplasts (M00157)
- Photosystem II (M00161)
- Photosystem I (M00163)

## Related pathways
- Photosynthesis - antenna proteins; Carbon fixation by Calvin cycle
